Organism: Basidiobolus meristosporus CBS 931.73. Proteins placed by automatic annotation (unreviewed entries).

Other members. Genes: K493DRAFT_184002 (A0A1Y1XZ45), K493DRAFT_354318 (A0A1Y1Y3K0), K493DRAFT_252474 (A0A1Y1Z719), K493DRAFT_332592 (A0A1Y1ZC59)

Pathway: protein sumoylation (protein modification) in Basidiobolus meristosporus CBS 931.73.
